# Riboflavin metabolism - Opitutus terrae
KEGG pathway ote00740
Organism: Opitutus terrae (Prokaryotes > Bacteria > Verrucomicrobiota > Opitutus)
Genes are placed on KEGG's reference pathway by orthology. The organism may not use every step.
Class: Metabolism > Metabolism of cofactors and vitamins

[Riboflavin biosynthesis, plants and bacteria, GTP => riboflavin/FMN/FAD (module M00125, partly present)]
(1) GTP => 2,5-Diamino-6-(5-phospho-D-ribosylamino)pyrimidin-4(3H)-one. GTP + 4 H2O <=> Formate + 2,5-Diamino-6-(5-phospho-D-ribosylamino)pyrimidin-4(3H)-one + 2 Orthophosphate (R00425, EC 3.5.4.25). Catalysed by 3,4-dihydroxy 2-butanone 4-phosphate synthase / GTP cyclohydrolase II: Oter_1706.
(2) 2,5-Diamino-6-(5-phospho-D-ribosylamino)pyrimidin-4(3H)-one => 5-Amino-6-(5'-phosphoribosylamino)uracil. 2,5-Diamino-6-(5-phospho-D-ribosylamino)pyrimidin-4(3H)-one + H2O <=> 5-Amino-6-(5'-phosphoribosylamino)uracil + Ammonia (R03459, EC 3.5.4.26). Catalysed by diaminohydroxyphosphoribosylaminopyrimidine deaminase / 5-amino-6-(5-phosphoribosylamino)uracil reductase: Oter_3654.
(3) 5-Amino-6-(5'-phosphoribosylamino)uracil => 5-Amino-6-(5'-phospho-D-ribitylamino)uracil. 5-Amino-6-(5'-phospho-D-ribitylamino)uracil + NADP+ <=> 5-Amino-6-(5'-phosphoribosylamino)uracil + NADPH + H+ (R03458, EC 1.1.1.193). Catalysed by diaminohydroxyphosphoribosylaminopyrimidine deaminase / 5-amino-6-(5-phosphoribosylamino)uracil reductase: Oter_3654.
(4) 5-Amino-6-(5'-phospho-D-ribitylamino)uracil => 5-Amino-6-(1-D-ribitylamino)uracil. Reaction R07280. No gene is listed for this step.
(5) New starting compound: D-Ribulose 5-phosphate => L-3,4-Dihydroxybutan-2-one 4-phosphate. D-Ribulose 5-phosphate <=> L-3,4-Dihydroxybutan-2-one 4-phosphate + Formate (R07281, EC 4.1.99.12). Catalysed by 3,4-dihydroxy 2-butanone 4-phosphate synthase / GTP cyclohydrolase II: Oter_1706.
(6) 5-Amino-6-(1-D-ribitylamino)uracil + L-3,4-Dihydroxybutan-2-one 4-phosphate => 6,7-Dimethyl-8-(D-ribityl)lumazine. 5-Amino-6-(1-D-ribitylamino)uracil + L-3,4-Dihydroxybutan-2-one 4-phosphate <=> 6,7-Dimethyl-8-(D-ribityl)lumazine + 2 H2O + Orthophosphate (R04457, EC 2.5.1.78). Catalysed by 6,7-dimethyl-8-ribityllumazine synthase: Oter_1707.
(7) 6,7-Dimethyl-8-(D-ribityl)lumazine => Riboflavin. 2 6,7-Dimethyl-8-(D-ribityl)lumazine <=> Riboflavin + 5-Amino-6-(1-D-ribitylamino)uracil (R00066, EC 2.5.1.9). Catalysed by riboflavin synthase: Oter_3865.
(8) Riboflavin => FMN. ATP + Riboflavin <=> ADP + FMN (R00549, EC 2.7.1.26). Catalysed by riboflavin kinase / FMN adenylyltransferase: Oter_2818.
(9) FMN => FAD. ATP + FMN <=> Diphosphate + FAD (R00161, EC 2.7.7.2). Catalysed by riboflavin kinase / FMN adenylyltransferase: Oter_2818.

[Further reactions]
  FMN => Reduced FMN. Reduced FMN + NADP+ <=> FMN + NADPH + H+ (R05706, EC 1.5.1.38). Catalysed by FMN reductase (NADPH): Oter_1861.
